Hepatocellular carcinoma - Arvicola amphibius (Eurasian water vole)
KEGG pathway aamp05225
Organism: Arvicola amphibius (Eurasian water vole) (Eukaryotes > Animals > Mammals > Rodents)
Genes are placed on KEGG's reference pathway by orthology. The organism may not use every step.
Class: Human Diseases > Cancer: specific types

## Interactions and regulation (reference wiring, genes placed by orthology)
Key: -> activation, -| inhibition, => induced expression, =| repressed expression, --- binding, -+- dissociation, ..> indirect effect, -/- lost interaction, ... state change.
Tgfa -> Egfr
Egfr -> Shc1 group (Shc1, Shc2, Shc3, Shc4); Pik3cb group (Pik3cb, Pik3cd, Pik3ca, Pik3r1, Pik3r2, 119817743 [PIK3R1_2_3])
Egfr -> Plcg1/Plcg2 (indirect effect)
Shc1 group -> Grb2
Grb2 -> Sos1/Sos2
Sos1/Sos2 -> Hras group (Hras, Kras, Nras, 119804230 [KRAS])
Hras group -> Araf group (Araf, Braf, Raf1, 119805902 [RAF1])
Araf group -> Map2k1/Map2k2 (phosphorylation)
Map2k1/Map2k2 -> Mapk3/Mapk1 (phosphorylation)
Plcg1/Plcg2 -> D-myo-Inositol 1,4,5-trisphosphate; Diacylglycerol
Diacylglycerol -> Prkca/Prkcb/Prkcg
Prkca/Prkcb/Prkcg -> Elk1
Pik3cb group -> Phosphatidylinositol-3,4,5-trisphosphate
Phosphatidylinositol-3,4,5-trisphosphate -> Akt1/Akt2/Akt3
Akt1/Akt2/Akt3 -> Mtor (indirect effect)
Akt1/Akt2/Akt3 -| Bad
Bad -| Bcl2l1
Mtor -> Rps6kb1/Rps6kb2
Calcium cation -> Prkca/Prkcb/Prkcg
Rb1 -/- E2f1/E2f2/E2f3
Igf2 -> Igf1r
Igf1r -> Shc1 group; Pik3cb group
Tert -> DNA
Pten -/- Phosphatidylinositol-3,4,5-trisphosphate
Tp53/119818608 [TP53] -/- Cdkn1a; Gadd45a/Gadd45g/Gadd45b; Bax; Bak1; Ddb2; Polk
119817628 [CDKN2A] -/- the complex of Cdk4/Cdk6 + Ccnd1
the complex of Cdk4/Cdk6 + Ccnd1 phosphorylates Rb1
Rb1 -+- E2f1/E2f2/E2f3
Tgfb1/Tgfb2/Tgfb3 -> the complex of Tgfbr1 + Tgfbr2
the complex of Tgfbr1 + Tgfbr2 -/- Smad2/Smad3
Smad2/Smad3 --- Smad4
Wnt1 group (Wnt1, Wnt2b, Wnt2, Wnt3, Wnt4, Wnt5b, Wnt5a, Wnt6, Wnt7a, Wnt7b, Wnt8b, Wnt8a, Wnt9b, Wnt9a, Wnt10a, Wnt10b, Wnt11, Wnt16) -> the complex of Lrp6/Lrp5 + Fzd7 group (Fzd7, Fzd1, Fzd2, Fzd3, Fzd4, Fzd8, Fzd5, Fzd6, Fzd9, Fzd10)
Fzd7 group -> Dvl2/Dvl1/Dvl3
Dvl2/Dvl1/Dvl3 --- Frat1/Frat2
Dvl2/Dvl1/Dvl3 -| Gsk3b
Superoxide -| Keap1
Keap1 -| Nfe2l2
Acrolein -| Keap1
Hydroperoxyl radical -| Keap1
4-Hydroxynonenal -| Keap1
the complex of Axin1/Axin2 + Apc2/Apc + Gsk3b -| the complex of Csnk1a1 + Ctnnb1 (phosphorylation)
Hydrogen peroxide -| Keap1
Nitric oxide -| Keap1
Ctnnb1 -> Tcf7 group (Tcf7, Tcf7l1, Tcf7l2, Lef1)
Tcf7 group => Myc; Ccnd1
Hydroxyl radical -| Keap1
Nfe2l2 => Hmox1; 119802181 [NQO1]/119827766 [NQO1]; Gstm3 group (Gstm3, Mgst1, Gsto2, Gsto1, Mgst2, Mgst3, 119800665 [GST], 119800820 [GST], 119800821 [GST], 119800822 [GST], 119800823 [GST], 119800824 [GST], 119800825 [GST], 119800828 [GST], 119805014 [GST], 119805073 [GST], 119809017 [GST], 119809018 [GST], 119809423 [GST], 119809666 [GST], 119817036 [GST], 119822331 [GST], 119822623 [GST], 119822639 [GST], 119822842 [GST], 119823006 [GST], 119823076 [GST], 119826537 [GST], 119817596 [GSTP], 119821268 [GSTP], 119823311 [GSTP]); Txnrd1/Txnrd3/Txnrd2
Hgf -> Met
Met -> Grb2; Gab1
Gab1 -> Pik3cb group
Akt1/Akt2/Akt3 -| Bad (phosphorylation)
the complex of Arid1a/Arid1b + Actg1/Actb + Phf10/Dpf3/Dpf1 + Actl6a/Actl6b + Smarcd3/Smarcd2/Smarcd1 + Smarce1 --- the complex of Smarcb1 + Smarcc2/Smarcc1 + Smarca4/Smarca2
the complex of Smarcb1 + Smarcc2/Smarcc1 + Smarca4/Smarca2 --- the complex of Arid2 + Pbrm1 + Smarce1 + Brd7 + Actg1/Actb + Actl6a/Actl6b + Smarcd3/Smarcd2/Smarcd1 + Phf10/Dpf3/Dpf1

## Genes
Wnt2b (119801133): protein Wnt-2b [K00182]
Wnt2 (119807630): protein Wnt-2 [K00182]
Wnt3 (119813159): proto-oncogene Wnt-3 [K00312]
119802181: NAD(P)H dehydrogenase [quinone] 1-like [K00355; EC 1.6.5.2]
119827766: NAD(P)H dehydrogenase [quinone] 1 isoform X1 [K00355; EC 1.6.5.2]
Wnt4 (119817378): protein Wnt-4 [K00408]
Wnt5b (119808280): protein Wnt-5b [K00444]
Wnt5a (119827774): protein Wnt-5a isoform X1 [K00444]
Wnt6 (119821641): protein Wnt-6 [K00445]
Hmox1 (119802334): heme oxygenase 1 [K00510; EC 1.14.14.18]
Wnt7a (119808152): protein Wnt-7a [K00572]
Wnt7b (119823832): protein Wnt-7b isoform X1 [K00572]
Wnt8b (119801469): protein Wnt-8b [K00714]
Wnt8a (119815317): protein Wnt-8a [K00714]
119800665: LOW QUALITY PROTEIN: glutathione S-transferase Mu 3-like [K00799; EC 2.5.1.18]
Gstm3 (119800819): glutathione S-transferase Mu 3 [K00799; EC 2.5.1.18]
119800820: glutathione S-transferase Mu 2-like [K00799; EC 2.5.1.18]
119800821: glutathione S-transferase Mu 1 [K00799; EC 2.5.1.18]
119800822: glutathione S-transferase Mu 1-like [K00799; EC 2.5.1.18]
119800823: glutathione S-transferase Mu 4 isoform X1 [K00799; EC 2.5.1.18]
119800824: glutathione S-transferase Mu 4-like [K00799; EC 2.5.1.18]
119800825: glutathione S-transferase Mu 2 [K00799; EC 2.5.1.18]
119800828: glutathione S-transferase Mu 7 [K00799; EC 2.5.1.18]
119805014: glutathione S-transferase A2-like [K00799; EC 2.5.1.18]
119805073: glutathione S-transferase A2-like [K00799; EC 2.5.1.18]
Mgst1 (119806887): microsomal glutathione S-transferase 1 [K00799; EC 2.5.1.18]
119809017: glutathione S-transferase A2-like isoform X1 [K00799; EC 2.5.1.18]
119809018: glutathione S-transferase A2-like isoform X1 [K00799; EC 2.5.1.18]
119809423: glutathione S-transferase A2-like [K00799; EC 2.5.1.18]
119809666: glutathione S-transferase A4 isoform X1 [K00799; EC 2.5.1.18]
Gsto2 (119810380): glutathione S-transferase omega-2 isoform X1 [K00799; EC 2.5.1.18]
Gsto1 (119810407): glutathione S-transferase omega-1 [K00799; EC 2.5.1.18]
119817036: glutathione S-transferase A2-like [K00799; EC 2.5.1.18]
119822331: LOW QUALITY PROTEIN: glutathione S-transferase alpha-3-like [K00799; EC 2.5.1.18]
119822623: glutathione S-transferase A6 [K00799; EC 2.5.1.18]
119822639: glutathione S-transferase theta-3 [K00799; EC 2.5.1.18]
119822842: glutathione S-transferase-like [K00799; EC 2.5.1.18]
119823006: glutathione S-transferase theta-1 isoform X1 [K00799; EC 2.5.1.18]
119823076: glutathione S-transferase theta-2-like isoform X1 [K00799; EC 2.5.1.18]
119826537: glutathione S-transferase A2 [K00799; EC 2.5.1.18]
Mgst2 (119826538): microsomal glutathione S-transferase 2 [K00799; EC 2.5.1.18]
Mgst3 (119828086): microsomal glutathione S-transferase 3 [K00799; EC 2.5.1.18]
Pik3cb (119810503): phosphatidylinositol 4,5-bisphosphate 3-kinase catalytic subunit beta isoform isoform X1 [K00922; EC 2.7.1.153]
Pik3cd (119816315): phosphatidylinositol 4,5-bisphosphate 3-kinase catalytic subunit delta isoform isoform X1 [K00922; EC 2.7.1.153]
Pik3ca (119826317): LOW QUALITY PROTEIN: phosphatidylinositol 4,5-bisphosphate 3-kinase catalytic subunit alpha isoform [K00922; EC 2.7.1.153]
Wnt9b (119812884): protein Wnt-9b [K01064]
Wnt9a (119813175): protein Wnt-9a [K01064]
Pten (119806133): LOW QUALITY PROTEIN: phosphatidylinositol 3,4,5-trisphosphate 3-phosphatase and dual-specificity protein phosphatase PTEN [K01110; EC 3.1.3.16, 3.1.3.48, 3.1.3.67]
Plcg1 (119814207): 1-phosphatidylinositol 4,5-bisphosphate phosphodiesterase gamma-1 isoform X1 [K01116; EC 3.1.4.11]
Wnt10a (119821609): protein Wnt-10a [K01357]
Wnt10b (119823873): protein Wnt-10b [K01357]
Wnt11 (119802903): protein Wnt-11 isoform X1 [K01384]
Wnt16 (119808392): protein Wnt-16 [K01558]
Apc2 (119800867): adenomatous polyposis coli protein 2 isoform X1 [K02085]
Apc (119815778): adenomatous polyposis coli protein [K02085]
Cdk4 (119803317): cyclin-dependent kinase 4 [K02089; EC 2.7.11.22]
Cdk6 (119807882): cyclin-dependent kinase 6 [K02091; EC 2.7.11.22]
Ctnnb1 (119808978): catenin beta-1 [K02105]
Axin1 (119813237): axin-1 isoform X1 [K02157]
Bad (119820525): bcl2-associated agonist of cell death isoform X1 [K02158]
Bax (119802627): apoptosis regulator BAX isoform X1 [K02159]
Fzd2 (119813185): frizzled-2 [K02235]
Fzd3 (119800348): frizzled-3 [K02329]
Dvl2 (119811174): segment polarity protein dishevelled homolog DVL-2 isoform X1 [K02353]
Dvl1 (119816593): segment polarity protein dishevelled homolog DVL-1 isoform X1 [K02353]
Dvl3 (119824840): segment polarity protein dishevelled homolog DVL-3 isoform X1 [K02353]
Fzd4 (119802675): frizzled-4 [K02354]
Fzd8 (119802282): frizzled-8 [K02375]
Fzd5 (119820296): frizzled-5 [K02375]
Fzd6 (119822803): frizzled-6 [K02376]
Fzd7 (119803883): frizzled-7 [K02432]
Fzd1 (119803894): frizzled-1 [K02432]
Tcf7 (119812304): transcription factor 7 isoform X1 [K02620]
Pik3r1 (119808979): phosphatidylinositol 3-kinase regulatory subunit alpha isoform X1 [K02649]
Pik3r2 (119812102): phosphatidylinositol 3-kinase regulatory subunit beta [K02649]
119817743: phosphoinositide-3-kinase regulatory subunit alpha/beta/delta [K02649]
Prkca (119812144): protein kinase C alpha type [K02677; EC 2.7.11.13]
Hras (119800249): GTPase HRas isoform X1 [K02833]
Fzd9 (119825464): frizzled-9 [K02842]
Fzd10 (119825673): frizzled-10 [K02842]
Lrp6 (119806598): low-density lipoprotein receptor-related protein 6 [K03068]
Lrp5 (119825088): low-density lipoprotein receptor-related protein 5 [K03068]
Frat1 (119822495): proto-oncogene FRAT1 [K03069]
Gsk3b (119824224): LOW QUALITY PROTEIN: glycogen synthase kinase-3 beta [K03083; EC 2.7.11.26]
Frat2 (119822724): GSK-3-binding protein FRAT2 [K03096]
Sos1 (119806329): LOW QUALITY PROTEIN: son of sevenless homolog 1 [K03099]
Sos2 (119818434): son of sevenless homolog 2 isoform X1 [K03099]
Wnt1 (119824043): proto-oncogene Wnt-1 [K03209]
Polk (119809608): DNA polymerase kappa isoform X1 [K03511; EC 2.7.7.7]
Egfr (119812357): epidermal growth factor receptor isoform X1 [K04361; EC 2.7.10.1]
Grb2 (119813014): growth factor receptor-bound protein 2 [K04364]
Braf (119806667): LOW QUALITY PROTEIN: serine/threonine-protein kinase B-raf [K04365; EC 2.7.11.1]
119805902: RAF proto-oncogene serine/threonine-protein kinase [K04366; EC 2.7.11.1]
Raf1 (119808272): RAF proto-oncogene serine/threonine-protein kinase isoform X1 [K04366; EC 2.7.11.1]
Map2k1 (119809903): dual specificity mitogen-activated protein kinase kinase 1 [K04368; EC 2.7.12.2]
Map2k2 (119827491): dual specificity mitogen-activated protein kinase kinase 2 [K04369; EC 2.7.12.2]
Mapk3 (119813356): mitogen-activated protein kinase 3 [K04371; EC 2.7.11.24]
Mapk1 (119824680): mitogen-activated protein kinase 1 [K04371; EC 2.7.11.24]
Elk1 (119804537): ETS domain-containing protein Elk-1 isoform X1 [K04375]
Myc (119822940): myc proto-oncogene protein [K04377]
Axin2 (119813003): axin-2 [K04385]
Tgfbr2 (119810460): TGF-beta receptor type-2 isoform X1 [K04388; EC 2.7.11.30]
Gadd45a (119807493): growth arrest and DNA damage-inducible protein GADD45 alpha [K04402]
Gadd45g (119816942): growth arrest and DNA damage-inducible protein GADD45 gamma isoform X1 [K04402]
Gadd45b (119822349): growth arrest and DNA damage-inducible protein GADD45 beta [K04402]
Tp53 (119813419): cellular tumor antigen p53 [K04451]
119818608: cellular tumor antigen p53-like [K04451]
Akt1 (119818643): RAC-alpha serine/threonine-protein kinase isoform X1 [K04456; EC 2.7.11.1]
Akt2 (119820487): RAC-beta serine/threonine-protein kinase [K04456; EC 2.7.11.1]
Akt3 (119827246): RAC-gamma serine/threonine-protein kinase isoform X1 [K04456; EC 2.7.11.1]
Tcf7l1 (119807723): transcription factor 7-like 1 isoform X1 [K04490]
Tcf7l2 (119806595): transcription factor 7-like 2 isoform X1 [K04491]
Lef1 (119800683): lymphoid enhancer-binding factor 1 [K04492]
Smad2 (119814613): mothers against decapentaplegic homolog 2 [K04500]
Smad4 (119814141): mothers against decapentaplegic homolog 4 [K04501]
Ccnd1 (119827335): G1/S-specific cyclin-D1 [K04503]
Bcl2l1 (119815691): bcl-2-like protein 1 [K04570]
Tgfbr1 (119826264): TGF-beta receptor type-1 isoform X1 [K04674; EC 2.7.11.30]
Rps6kb1 (119813254): ribosomal protein S6 kinase beta-1 isoform X1 [K04688; EC 2.7.11.1]
Rps6kb2 (119814876): ribosomal protein S6 kinase beta-2 isoform X1 [K04688; EC 2.7.11.1]
Igf1r (119802616): insulin-like growth factor 1 receptor [K05087; EC 2.7.10.1]
Met (119806540): hepatocyte growth factor receptor [K05099; EC 2.7.10.1]
Hgf (119803884): hepatocyte growth factor isoform X1 [K05460]
Nfe2l2 (119818805): nuclear factor erythroid 2-related factor 2 [K05638]
Actg1 (119811081): actin, cytoplasmic 2 [K05692]
Actb (119825660): actin, cytoplasmic 1 [K05692]
Plcg2 (119801950): 1-phosphatidylinositol 4,5-bisphosphate phosphodiesterase gamma-2 [K05859; EC 3.1.4.11]
Shc1 (119800744): SHC-transforming protein 1 isoform X1 [K06279]
Rb1 (119800094): retinoblastoma-associated protein [K06618]
E2f3 (119817711): transcription factor E2F3 isoform X1 [K06620]
119817628: cyclin-dependent kinase inhibitor 2A [K06621]
Cdkn1a (119823049): cyclin-dependent kinase inhibitor 1 [K06625]
Mtor (119816408): serine/threonine-protein kinase mTOR [K07203; EC 2.7.11.1]
119804230: GTPase KRas [K07827]
Kras (119806318): GTPase KRas isoform X1 [K07827]
Nras (119801497): GTPase NRas [K07828]
Tgfa (119807169): protransforming growth factor alpha [K08774]
Araf (119805132): serine/threonine-protein kinase A-Raf isoform X1 [K08845; EC 2.7.11.1]
Csnk1a1 (119814283): casein kinase I isoform X1 [K08957; EC 2.7.11.1]
E2f2 (119816691): transcription factor E2F2 [K09389]
Gab1 (119801830): GRB2-associated-binding protein 1 isoform X1 [K09593]
Ddb2 (119815700): DNA damage-binding protein 2 [K10140]
Keap1 (119810210): kelch-like ECH-associated protein 1 [K10456]
Tert (119810527): telomerase reverse transcriptase isoform X1 [K11126; EC 2.7.7.49]
Actl6a (119825938): actin-like protein 6A isoform X1 [K11340]
Smarca4 (119808863): transcription activator BRG1 isoform X1 [K11647; EC 5.6.2.-]
Smarca2 (119820148): LOW QUALITY PROTEIN: probable global transcription activator SNF2L2 [K11647; EC 5.6.2.-]
Smarcb1 (119823183): SWI/SNF-related matrix-associated actin-dependent regulator of chromatin subfamily B member 1 isoform X1 [K11648]
Smarcc2 (119803332): SWI/SNF complex subunit SMARCC2 isoform X1 [K11649]
Smarcc1 (119810037): SWI/SNF complex subunit SMARCC1 isoform X1 [K11649]
Smarcd3 (119807023): LOW QUALITY PROTEIN: SWI/SNF-related matrix-associated actin-dependent regulator of chromatin subfamily D member 3 [K11650]
Smarcd2 (119811763): SWI/SNF-related matrix-associated actin-dependent regulator of chromatin subfamily D member 2 [K11650]
Smarcd1 (119823459): SWI/SNF-related matrix-associated actin-dependent regulator of chromatin subfamily D member 1 [K11650]
Smarce1 (119812204): SWI/SNF-related matrix-associated actin-dependent regulator of chromatin subfamily E member 1 [K11651]
Actl6b (119825214): actin-like protein 6B [K11652]
Arid1a (119816402): AT-rich interactive domain-containing protein 1A isoform X1 [K11653]
Arid1b (119820440): AT-rich interactive domain-containing protein 1B isoform X1 [K11653]
Brd7 (119801695): bromodomain-containing protein 7 isoform X1 [K11723]
Pbrm1 (119827333): protein polybromo-1 isoform X1 [K11757]
Arid2 (119822202): AT-rich interactive domain-containing protein 2 isoform X1 [K11765]
Tgfb1 (119821456): transforming growth factor beta-1 proprotein isoform X1 [K13375]
Tgfb2 (119827432): transforming growth factor beta-2 proprotein isoform X1 [K13376]
Tgfb3 (119819138): transforming growth factor beta-3 proprotein [K13377]
Igf2 (119802040): insulin-like growth factor II [K13769]
Bak1 (119823918): bcl-2 homologous antagonist/killer [K14021]
Shc2 (119825434): SHC-transforming protein 2 [K17447]
Shc3 (119817129): SHC-transforming protein 3 [K17448]
Shc4 (119815646): SHC-transforming protein 4 isoform X1 [K17449]
E2f1 (119815142): transcription factor E2F1 [K17454]
Prkcb (119822917): protein kinase C beta type isoform X1 [K19662; EC 2.7.11.13]
Prkcg (119820784): protein kinase C gamma type [K19663; EC 2.7.11.13]
Txnrd1 (119803271): thioredoxin reductase (NADPH) [K22182; EC 1.8.1.9]
Txnrd3 (119807502): thioredoxin reductase (NADPH) [K22182; EC 1.8.1.9]
Txnrd2 (119824434): thioredoxin reductase (NADPH) [K22182; EC 1.8.1.9]
Phf10 (119820293): PHD finger protein 10 isoform X1 [K22197]
Dpf3 (119818696): zinc finger protein DPF3 isoform X1 [K22198]
Dpf1 (119820976): zinc finger protein neuro-d4 isoform X1 [K22198]
Smad3 (119809845): mothers against decapentaplegic homolog 3 [K23605]
119817596: glutathione S-transferase P-like [K23790; EC 2.5.1.18]
119821268: LOW QUALITY PROTEIN: glutathione S-transferase P-like [K23790; EC 2.5.1.18]
119823311: glutathione S-transferase P-like [K23790; EC 2.5.1.18]
